AGORA2 Brevibacillus brevis FJAT 0809 GLX: Zeatin biosynthesis
Organism: Brevibacillus brevis FJAT 0809 GLX
3 reactions and 3 genes.

- ATP + Dimethylallyl diphosphate + H+ <=> Isopentenyladenosine-5-triphosphate + Diphosphate in the cytosol. 2-Isopentenyl-diphosphate:ATP delta2-isopentenyltransferase, encoded by WP_026133878.1 or MYS_RS0100840.
- ADP + Dimethylallyl diphosphate + H+ <=> Isopnetenyladenosine-5-diphosphate + Diphosphate in the cytosol. 2-Isopentenyl-diphosphate:ADP delta2-isopentenyltransferase, encoded by WP_026133878.1 or MYS_RS0100840.
- AMP + Dimethylallyl diphosphate + H+ <=> Isopentenyl-AMP + Diphosphate in the cytosol. 2-Isopentenyl-diphosphate:AMP delta2-isopentenyltransferase, encoded by WP_016740020.1.